L-methionine biosynthesis via de novo pathway in Heliorestis convoluta

Class: Amino-acid biosynthesis. Proteins placed by automatic annotation (unreviewed entries).

Sub-pathway: L-homoserine from L-aspartate
Step 1 of 3: aspartate kinase (EC 2.7.2.4). Genes: FTV88_2139 (A0A5Q2MZY0), FTV88_1647 (A0A5Q2N2B6)
  L-aspartate + ATP = 4-phospho-L-aspartate + ADP [RHEA:23776]
Step 2 of 3: aspartate-semialdehyde dehydrogenase (EC 1.2.1.11). Genes: asd (FTV88_2138, A0A5Q2N3R5)
  L-aspartate 4-semialdehyde + phosphate + NADP(+) = 4-phospho-L-aspartate + NADPH + H(+) [RHEA:24284]
Step 3 of 3: homoserine dehydrogenase (EC 1.1.1.3). Genes: FTV88_1644 (A0A5Q2N1N3)
  L-homoserine + NADP(+) = L-aspartate 4-semialdehyde + NADPH + H(+) [RHEA:15761]

Sub-pathway: L-methionine from L-homocysteine (MetH route)
Step 1 of 1: methionine synthase (EC 2.1.1.13). Genes: FTV88_2350 (A0A5Q2N0C2)
  (6S)-5-methyl-5,6,7,8-tetrahydrofolate + L-homocysteine = (6S)-5,6,7,8-tetrahydrofolate + L-methionine [RHEA:11172]

Sub-pathway: O-acetyl-L-homoserine from L-homoserine
Step 1 of 1: homoserine O-acetyltransferase (EC 2.3.1.31). Genes: metX (FTV88_0494, A0A5Q2MZ07)
  L-homoserine + acetyl-CoA = O-acetyl-L-homoserine + CoA [RHEA:13701]
